Organism: Salvator merianae. Proteins placed by automatic annotation (unreviewed entries).

Sub-pathway: S-methyl-5-thio-alpha-D-ribose 1-phosphate from S-methyl-5'-thioadenosine (phosphorylase route)
Step 1 of 1: S-methyl-5'-thioadenosine phosphorylase (EC 2.4.2.28). Genes: MTAP (A0A8D0E871)
  S-methyl-5'-thioadenosine + phosphate = 5-(methylsulfanyl)-alpha-D-ribose 1-phosphate + adenine [RHEA:11852]

Sub-pathway: L-methionine from S-methyl-5-thio-alpha-D-ribose 1-phosphate
Step 1 of 6: S-methyl-5-thioribose-1-phosphate isomerase (EC 5.3.1.23). Genes: MRI1 (A0A8D0DGD8)
  5-(methylsulfanyl)-alpha-D-ribose 1-phosphate = 5-(methylsulfanyl)-D-ribulose 1-phosphate [RHEA:19989]
Step 2 of 6: methylthioribulose 1-phosphate dehydratase (EC 4.2.1.109). Genes: APIP (A0A8D0BAP8)
  5-(methylsulfanyl)-D-ribulose 1-phosphate = 5-methylsulfanyl-2,3-dioxopentyl phosphate + H2O [RHEA:15549]
Step 3 of 6: acireductone synthase (EC 3.1.3.77). Genes: ENOPH1 (A0A8D0C2I4)
  5-methylsulfanyl-2,3-dioxopentyl phosphate + H2O = 1,2-dihydroxy-5-(methylsulfanyl)pent-1-en-3-one + phosphate [RHEA:21700]
Step 5 of 6: acireductone dioxygenase (Ni(2+)-requiring) (EC 1.13.11.53); acireductone dioxygenase (Fe(2+)-requiring) (EC 1.13.11.54). Genes: ADI1 (A0A8D0BM55)
  1,2-dihydroxy-5-(methylsulfanyl)pent-1-en-3-one + O2 = 3-(methylsulfanyl)propanoate + CO + formate + 2 H(+) [RHEA:14161]
  1,2-dihydroxy-5-(methylsulfanyl)pent-1-en-3-one + O2 = 4-methylsulfanyl-2-oxobutanoate + formate + 2 H(+) [RHEA:24504]

Pathway: L-methionine biosynthesis via salvage pathway (amino-acid biosynthesis) in Salvator merianae.
